Organism: Nitrosomonas oligotropha. Proteins placed by automatic annotation (unreviewed entries).

Sub-pathway: L-serine from 3-phospho-D-glycerate
Step 2 of 3: phosphoserine transaminase (EC 2.6.1.52). Genes: serC (SAMN05216333_10742, A0A1H8NAT1)
  O-phospho-L-serine + 2-oxoglutarate = 3-phosphooxypyruvate + L-glutamate [RHEA:14329]
  4-(phosphooxy)-L-threonine + 2-oxoglutarate = (R)-3-hydroxy-2-oxo-4-phosphooxybutanoate + L-glutamate [RHEA:16573]
Step 3 of 3: phosphoserine phosphatase (EC 3.1.3.3). Genes: SAMN05216333_13012 (A0A1H8U2N2)
  O-phospho-D-serine + H2O = D-serine + phosphate [RHEA:24873]
  O-phospho-L-serine + H2O = L-serine + phosphate [RHEA:21208]

Pathway: L-serine biosynthesis (amino-acid biosynthesis) in Nitrosomonas oligotropha.
